O-Antigen repeat unit biosynthesis - Corynebacterium uterequi
KEGG pathway cut00542
Organism: Corynebacterium uterequi (Prokaryotes > Bacteria > Actinomycetota > Corynebacterium)
Derived from the reference map by orthology, which does not show that the pathway is active here.
Class: Metabolism > Glycan biosynthesis and metabolism

Genes
- wecA (CUTER_04435): Decaprenyl-phosphate N-acetylglucosaminephosphotransferase [K02851; EC 2.7.8.33, 2.7.8.35]
